# Novobiocin biosynthesis - Chryseobacterium gotjawalense
KEGG pathway chrc00401
Organism: Chryseobacterium gotjawalense (Prokaryotes > Bacteria > Bacteroidota > Chryseobacterium)
Genes are placed on KEGG's reference pathway by orthology. The organism may not use every step.
Class: Metabolism > Biosynthesis of other secondary metabolites

Reactions
* L-Tyrosine <=> 3-(4-Hydroxyphenyl)pyruvate. L-Tyrosine + 2-Oxoglutarate <=> 3-(4-Hydroxyphenyl)pyruvate + L-Glutamate (R00734, EC 2.6.1.1, 2.6.1.9). Catalysed by aspartate aminotransferase: QGN23_02230, QGN23_02440, QGN23_12295; histidinol-phosphate aminotransferase: hisC (QGN23_04685).
* Prephenate => 3-(4-Hydroxyphenyl)pyruvate. Prephenate + NAD+ <=> 3-(4-Hydroxyphenyl)pyruvate + CO2 + NADH + H+ (R01728, EC 1.3.1.12). Catalysed by prephenate dehydrogenase: QGN23_02020.
